One subsystem of AGORA2 Paeniclostridium sordellii SSCC18392, a genome-scale metabolic model of Paeniclostridium sordellii SSCC18392, version 2.01: 4 reactions and 5 genes.
Reactions are grouped by the subsystem they have in other AGORA2 strains.

reaction | equation | compartment | EC | gene rule | PMID
Adenine Phosphoribosyltransferase | Adenine + 5-Phospho-alpha-D-ribose 1-diphosphate → AMP + Diphosphate | cytoplasm | 2.4.2.7, 2.4.2.8 | Paeniclostridium_sordellii_SSCC18392__.RAST.CDS.2974 | -
Guanine Phosphoribosyltransferase | Guanine + 5-Phospho-alpha-D-ribose 1-diphosphate → GMP + Diphosphate | cytoplasm | 2.4.2.22, 2.4.2.7, 2.4.2.8 | Paeniclostridium_sordellii_SSCC18392__.RAST.CDS.2725 or Paeniclostridium_sordellii_SSCC18392__.RAST.CDS.2598 | -
Hypoxanthine Phosphoribosyltransferase (Hypoxanthine) | Hypoxanthine + 5-Phospho-alpha-D-ribose 1-diphosphate → IMP + Diphosphate | cytoplasm | 2.4.2.8 | Paeniclostridium_sordellii_SSCC18392__.RAST.CDS.2598 or Paeniclostridium_sordellii_SSCC18392__.RAST.CDS.2725 | -
uracil phosphoribosyltransferase | 5-Phospho-alpha-D-ribose 1-diphosphate + uracil → Diphosphate + UMP | cytoplasm | 2.4.2.9 | Paeniclostridium_sordellii_SSCC18392__.RAST.CDS.2524 and (Paeniclostridium_sordellii_SSCC18392__.RAST.CDS.2524 or Paeniclostridium_sordellii_SSCC18392__.RAST.CDS.3304) | -

Genes: Paeniclostridium_sordellii_SSCC18392__.RAST.CDS.2974, Paeniclostridium_sordellii_SSCC18392__.RAST.CDS.2725, Paeniclostridium_sordellii_SSCC18392__.RAST.CDS.2598, Paeniclostridium_sordellii_SSCC18392__.RAST.CDS.2524, Paeniclostridium_sordellii_SSCC18392__.RAST.CDS.3304

Subsystem: Nucleotide salvage pathway